Organism: Pseudovibrio denitrificans. Proteins placed by automatic annotation (unreviewed entries).

Sub-pathway: L-kynurenine from L-tryptophan
Step 1 of 2: tryptophan 2,3-dioxygenase (EC 1.13.11.11). Genes: kynA (SAMN05444141_106188, A0A1I7CND5)
  L-tryptophan + O2 = N-formyl-L-kynurenine [RHEA:24536]

Pathway: L-tryptophan degradation via kynurenine pathway (amino-acid degradation) in Pseudovibrio denitrificans.
